Taurine biosynthesis in Anhinga anhinga

Class: Organosulfur biosynthesis. Proteins placed by automatic annotation (unreviewed entries).

Sub-pathway: hypotaurine from L-cysteine
Step 1 of 2: cysteine dioxygenase (EC 1.13.11.20). Genes: Cdo1 (ANHANH_R09167, A0A851PZM3)
  L-cysteine + O2 = 3-sulfino-L-alanine + H(+) [RHEA:20441]
